Organism: Anopheles gambiae. Proteins placed by automatic annotation (unreviewed entries).

Other members. Genes: AGAP011158 (A0A1S4H6Y0)

Pathway: L-kynurenine degradation (amino-acid degradation) in Anopheles gambiae.
